Organism: Sequoiadendron giganteum
Source: MapMan bin assignment (PLAZA 5.0)

Genes assigned to this bin (6):
SEGI_11942, SEGI_00498, SEGI_15511, SEGI_41556, SEGI_09915, SEGI_39074

MapMan bin: Nutrient uptake > phosphorus assimilation > phosphate uptake > phosphate transporter (PHO1)
Identifier: 25.3.2.2
Parent bin: Nutrient uptake > phosphorus assimilation > phosphate uptake
